Methylglyoxal Metabolism in Hirschia baltica ATCC 49814
Subsystem of EMBL GEMs Hirschia baltica ATCC 49814, a genome-scale metabolic model of Hirschia baltica ATCC 49814. It holds 4 reactions and 5 genes.
The model file names no subsystems; reactions are grouped by the subsystem or pathway that their identifiers have in BiGG, VMH, KEGG or MetaCyc, so a group may be only a fragment of its pathway.

1. Methylglyoxal synthase (MGSA), EC 4.2.3.3
   Dihydroxyacetone phosphate -> Methylglyoxal + Phosphate  (cytosol)
   Genes: none (spontaneous)

2. Aldose reductase (methylglyoxal) (ALR2), EC 1.1.1.-
   H+ + Methylglyoxal + NADPH -> Acetol + NADP+  (cytosol)
   Genes: WP_015827812.1

3. Lactoylglutathione lyase (LGTHL), EC 4.4.1.5
   Reduced glutathione + Methylglyoxal -> (R)-S-Lactoylglutathione  (cytosol)
   Genes: WP_015826298.1 or WP_015828939.1

4. Hydroxyacylglutathione hydrolase (GLYOX), EC 3.1.2.6
   H2O + (R)-S-Lactoylglutathione -> Reduced glutathione + H+ + D-Lactate  (cytosol)
   Genes: WP_015827755.1 or WP_015828186.1

Genes: WP_015827812.1, WP_015827755.1, WP_015828186.1, WP_015826298.1, WP_015828939.1